# Coenzyme metabolism > phylloquinone biosynthesis > 1,4-dihydroxy-2-naphthoyl-CoA thioesterase (MenH/DHNAT)

Organism: Glycine max
Source: MapMan bin assignment (MapMan store resource 533)

Genes assigned to this bin (6):
glyma.02g170200, glyma.09g080500, LOC100527403, LOC100527631, LOC100783241, LOC100790693

Identifier: 7.14.6
Parent bin: Coenzyme metabolism > phylloquinone biosynthesis
